Isopentenyl diphosphate biosynthesis via DXP pathway in Hoeflea marina

Class: Isoprenoid biosynthesis. Proteins placed by automatic annotation (unreviewed entries).

Sub-pathway: isopentenyl diphosphate from 1-deoxy-D-xylulose 5-phosphate
Step 1 of 6: 1-deoxy-D-xylulose-5-phosphate reductoisomerase (EC 1.1.1.267). Genes: dxr (DFR52_105135, A0A317PFN5)
  2-C-methyl-D-erythritol 4-phosphate + NADP(+) = 1-deoxy-D-xylulose 5-phosphate + NADPH + H(+) [RHEA:13717]
Step 3 of 6: 4-(cytidine 5'-diphospho)-2-C-methyl-D-erythritol kinase (EC 2.7.1.148). Genes: ispE (DFR52_102458, A0A317PSC7)
  4-CDP-2-C-methyl-D-erythritol + ATP = 4-CDP-2-C-methyl-D-erythritol 2-phosphate + ADP + H(+) [RHEA:18437]
Step 4 of 6: 2-C-methyl-D-erythritol 2,4-cyclodiphosphate synthase (EC 4.6.1.12); 2-C-methyl-D-erythritol 4-phosphate cytidylyltransferase (EC 2.7.7.60). Genes: ispDF (DFR52_101585, A0A317PUH3)
  4-CDP-2-C-methyl-D-erythritol 2-phosphate = 2-C-methyl-D-erythritol 2,4-cyclic diphosphate + CMP [RHEA:23864]
  2-C-methyl-D-erythritol 4-phosphate + CTP + H(+) = 4-CDP-2-C-methyl-D-erythritol + diphosphate [RHEA:13429]
Step 5 of 6: (E)-4-hydroxy-3-methylbut-2-enyl-diphosphate synthase (flavodoxin) (EC 1.17.7.3). Genes: ispG (DFR52_105190, A0A317PEK7)
  (2E)-4-hydroxy-3-methylbut-2-enyl diphosphate + oxidized [flavodoxin] + H2O + 2 H(+) = 2-C-methyl-D-erythritol 2,4-cyclic diphosphate + reduced [flavodoxin] [RHEA:43604]
Step 6 of 6: 4-hydroxy-3-methylbut-2-enyl diphosphate reductase (EC 1.17.7.4). Genes: ispH (DFR52_102542, A0A317PPN4)
  isopentenyl diphosphate + 2 oxidized [2Fe-2S]-[ferredoxin] + H2O = (2E)-4-hydroxy-3-methylbut-2-enyl diphosphate + 2 reduced [2Fe-2S]-[ferredoxin] + 2 H(+) [RHEA:24488]
  dimethylallyl diphosphate + 2 oxidized [2Fe-2S]-[ferredoxin] + H2O = (2E)-4-hydroxy-3-methylbut-2-enyl diphosphate + 2 reduced [2Fe-2S]-[ferredoxin] + 2 H(+) [RHEA:24825]
